Organism: Salmonella bongori serovar 66:z41:- str. SA19983605. Proteins placed by automatic annotation (unreviewed entries).

Sub-pathway: iminoaspartate from L-aspartate (oxidase route)
Step 1 of 1: L-aspartate oxidase (EC 1.4.3.16). Genes: LFZ56_05770 (A0A248K6B6)
  L-aspartate + O2 = iminosuccinate + H2O2 [RHEA:25876]

Sub-pathway: nicotinate D-ribonucleotide from nicotinate
Step 1 of 1: nicotinate phosphoribosyltransferase (EC 6.3.4.21). Genes: pncB (LFZ56_13805, A0A248KBZ2)
  5-phospho-alpha-D-ribose 1-diphosphate + nicotinate + ATP + H2O = nicotinate beta-D-ribonucleotide + ADP + phosphate + diphosphate [RHEA:36163]

Sub-pathway: deamido-NAD(+) from nicotinate D-ribonucleotide
Step 1 of 1: nicotinate-nucleotide adenylyltransferase (EC 2.7.7.18). Genes: nadD (LFZ56_15470, A0A248KF49)
  nicotinate beta-D-ribonucleotide + ATP + H(+) = deamido-NAD(+) + diphosphate [RHEA:22860]

Sub-pathway: NAD(+) from deamido-NAD(+) (ammonia route)
Step 1 of 1: NAD(+) synthase (EC 6.3.1.5). Genes: nadE (LFZ56_12130, A0A248KB53)
  deamido-NAD(+) + NH4(+) + ATP = AMP + diphosphate + NAD(+) + H(+) [RHEA:21188]

Sub-pathway: quinolinate from iminoaspartate
Step 1 of 1: quinolinate synthase (EC 2.5.1.72). Genes: nadA (LFZ56_14915, A0A248KB31)
  iminosuccinate + dihydroxyacetone phosphate = quinolinate + phosphate + 2 H2O + H(+) [RHEA:25888]

Not placed at a step:
Other members. Genes: LFZ56_17720 (A0A248KCE1)

Pathway: NAD(+) biosynthesis (cofactor biosynthesis) in Salmonella bongori serovar 66:z41:- str. SA19983605.
